ADP-sugar pyrophosphatase (Nudt5, UniProt Q6AY63)

Organism: Rattus norvegicus
EC: 3.6.1.13; 3.6.1.58; 2.7.7.96
Copies in the complex: 2

Function:
Enzyme that can either act as an ADP-sugar pyrophosphatase in absence of diphosphate or catalyze the synthesis of ATP in presence of diphosphate. In absence of diphosphate, hydrolyzes with similar activities various modified nucleoside diphosphates such as ADP-ribose, ADP-mannose, ADP-glucose, 8-oxo-GDP and 8-oxo-dGDP. Can also hydrolyze other nucleotide sugars with low activity. In presence of diphosphate, mediates the synthesis of ATP in the nucleus by catalyzing the conversion of ADP-ribose to ATP and ribose 5-phosphate. Nuclear ATP synthesis takes place when dephosphorylated at Thr-45. Nuclear ATP generation is required for extensive chromatin remodeling events that are energy-consuming. Does not play a role in U8 snoRNA decapping activity. Binds U8 snoRNA.

Reactions catalysed:
Adenosine diphosphate ribose + Water => Adenosine monophosphate + D-Ribose 5-phosphate